LPS lipid A biosynthesis in Epilithonimonas xixisoli

Class: Bacterial outer membrane biogenesis. Proteins placed by automatic annotation (unreviewed entries).

Member: UDP-3-O-(3-hydroxymyristoyl)glucosamine N-acyltransferase (EC 2.3.1.191). Genes: lpxD (B0I22_3211, A0A4R8I499)
  a UDP-3-O-[(3R)-3-hydroxyacyl]-alpha-D-glucosamine + a (3R)-hydroxyacyl-[ACP] = a UDP-2-N,3-O-bis[(3R)-3-hydroxyacyl]-alpha-D-glucosamine + holo-[ACP] + H(+) [RHEA:53836]
